# Benzoate degradation - Ignicoccus islandicus
KEGG pathway iis00362
Organism: Ignicoccus islandicus (Prokaryotes > Archaea > Thermoproteota > Ignicoccus)
Projected from a reference pathway through KEGG orthologs, so not all of it need apply to this organism.
Class: Metabolism > Xenobiotics biodegradation and metabolism

Reactions:
gamma-Oxalocrotonate => 2-Hydroxy-2,4-pentadienoate. gamma-Oxalocrotonate <=> 2-Hydroxy-2,4-pentadienoate + CO2 (R02602, EC 4.1.1.77). Catalysed by 2-oxo-3-hexenedioate decarboxylase: EYM_02850.
Acetoacetyl-CoA => Acetyl-CoA. 2 Acetyl-CoA <=> CoA + Acetoacetyl-CoA (R00238, EC 2.3.1.9). Catalysed by acetyl-CoA C-acetyltransferase: EYM_00425, EYM_01350.
